Vitamin B12 metabolism in uncultured Clostridium sp ERR1022467
Subsystem of AGORA2 uncultured Clostridium sp ERR1022467, a genome-scale metabolic model of uncultured Clostridium sp ERR1022467, version 2.01. It holds 28 reactions and 42 genes.

reaction | equation | compartment | EC | gene rule | PMID
Cobinamide adenyltransferase | ATP + Cobinamide + H+ ⇌ Adenosyl cobinamide + triphosphate(5-) | cytosol | 2.5.1.17 | (uncultured_Clostridium_sp_ERR1022467.RAST.CDS.4784 or uncultured_Clostridium_sp_ERR1022467.RAST.CDS.2456) or (uncultured_Clostridium_sp_ERR1022467.RAST.CDS.1765 or uncultured_Clostridium_sp_ERR1022467.RAST.CDS.7775) | -
Adenosyl cobinamide kinase | Adenosyl cobinamide + ATP → Adenosyl cobinamide phosphate + ADP + H+ | cytosol | 2.7.1.156 | uncultured_Clostridium_sp_ERR1022467.RAST.CDS.3946 | -
Adenosyl cobinamide phosphate guanyltransferase | Adenosyl cobinamide phosphate + GTP + H+ → Adenosine-GDP-cobinamide + Diphosphate | cytosol | 2.7.1.156 | uncultured_Clostridium_sp_ERR1022467.RAST.CDS.3946 | -
Adenosylcobalamin 5-phosphate synthase | Adenosine-GDP-cobinamide + N1-(alpha-D-ribosyl)-5,6-dimethylbenzimidazole → Adenosylcobalamin + GMP + H+ | cytosol | 3.1.3.73 | uncultured_Clostridium_sp_ERR1022467.RAST.CDS.3945 or uncultured_Clostridium_sp_ERR1022467.RAST.CDS.5930 | -
cob(I)alamin adenosyltransferase | ATP + Cob(I)alamin + H+ ⇌ Adenosylcobalamin + triphosphate(5-) | cytosol | 2.5.1.17 | (uncultured_Clostridium_sp_ERR1022467.RAST.CDS.2456 or uncultured_Clostridium_sp_ERR1022467.RAST.CDS.4784) or (uncultured_Clostridium_sp_ERR1022467.RAST.CDS.1765 or uncultured_Clostridium_sp_ERR1022467.RAST.CDS.7775) | -
Adenosyl cobinamide kinase (GTP) | Adenosyl cobinamide + GTP → Adenosyl cobinamide phosphate + GDP + H+ | cytosol | 2.7.1.156 | uncultured_Clostridium_sp_ERR1022467.RAST.CDS.3946 | -
NADH cobIIalamin oxidoreductase | 2 Cob(I)alamin + H+ + NAD+ ⇌ 2 Cob(II)alamin + NADH | cytosol | 1.16.1.4 | uncultured_Clostridium_sp_ERR1022467.RAST.CDS.7052 or uncultured_Clostridium_sp_ERR1022467.RAST.CDS.1761 | -
Precorrin-7 methyltransferase | S-Adenosyl-L-methionine + Cobalt-precorrin-7 → S-Adenosyl-L-homocysteine + cobalt-precorrin 8 + H+ | cytosol | - | uncultured_Clostridium_sp_ERR1022467.RAST.CDS.6313 or uncultured_Clostridium_sp_ERR1022467.RAST.CDS.3898 | -
S adenosyl L methionine precorrin 1 C methyltransferase | S-Adenosyl-L-methionine + Precorrin 1 ⇌ S-Adenosyl-L-homocysteine + dihydrosirohydrochlorin | cytosol | - | uncultured_Clostridium_sp_ERR1022467.RAST.CDS.6112 or uncultured_Clostridium_sp_ERR1022467.RAST.CDS.6213 or uncultured_Clostridium_sp_ERR1022467.RAST.CDS.1673 | -
S adenosyl L methionine uroporphyrinogen III C methyltransferase | S-Adenosyl-L-methionine + Uroporphyrinogen III ⇌ S-Adenosyl-L-homocysteine + H+ + Precorrin 1 | cytosol | - | uncultured_Clostridium_sp_ERR1022467.RAST.CDS.6112 or uncultured_Clostridium_sp_ERR1022467.RAST.CDS.6213 or uncultured_Clostridium_sp_ERR1022467.RAST.CDS.1673 | -
sirohydrochlorin dehydrogenase (NAD) | dihydrosirohydrochlorin + NAD+ → H+ + NADH + sirohydrochlorin | cytosol | 1.3.1.76, 2.1.1.107 | uncultured_Clostridium_sp_ERR1022467.RAST.CDS.1673 | -
sirohydrochlorin cobaltochelatase, irreversible | Co2+ + sirohydrochlorin → cobalt-precorrin 2 + H+ | cytosol | 4.99.1.3 | uncultured_Clostridium_sp_ERR1022467.RAST.CDS.2146 or uncultured_Clostridium_sp_ERR1022467.RAST.CDS.1670 or uncultured_Clostridium_sp_ERR1022467.RAST.CDS.2145 or uncultured_Clostridium_sp_ERR1022467.RAST.CDS.6309 | -
precorrin-2 C20-methyltransferase | S-Adenosyl-L-methionine + cobalt-precorrin 2 → S-Adenosyl-L-homocysteine + cobalt-precorrin 3 + H+ | cytosol | 2.1.1.130 | uncultured_Clostridium_sp_ERR1022467.RAST.CDS.6315 or uncultured_Clostridium_sp_ERR1022467.RAST.CDS.3902 | -
precorrin-3B C17-methyltransferase | S-Adenosyl-L-methionine + cobalt-precorrin 3 → S-Adenosyl-L-homocysteine + cobalt-precorrin 4 | cytosol | 2.1.1.131 | uncultured_Clostridium_sp_ERR1022467.RAST.CDS.3899 or uncultured_Clostridium_sp_ERR1022467.RAST.CDS.6318 | -
precorrin-4 C11-methyltransferase | S-Adenosyl-L-methionine + cobalt-precorrin 4 → S-Adenosyl-L-homocysteine + cobalt-precorrin 5 + H+ | cytosol | 2.1.1.133 | uncultured_Clostridium_sp_ERR1022467.RAST.CDS.6316 or uncultured_Clostridium_sp_ERR1022467.RAST.CDS.3901 | -
Precorrin-5 C1-methyltransferase, step 1 | cobalt-precorrin 5 + H2O → Acetaldehyde + Cobalt-precorrin-5b + H+ | cytosol | - | uncultured_Clostridium_sp_ERR1022467.RAST.CDS.6317 or uncultured_Clostridium_sp_ERR1022467.RAST.CDS.3900 | -
Precorrin-5 C1-methyltransferase, step 2 | S-Adenosyl-L-methionine + Cobalt-precorrin-5b → S-Adenosyl-L-homocysteine + cobalt-precorrin 6 | cytosol | - | uncultured_Clostridium_sp_ERR1022467.RAST.CDS.3903 or uncultured_Clostridium_sp_ERR1022467.RAST.CDS.6312 | -
precorrin-6A reductase | cobalt-precorrin 6 + H+ + NADPH → cobalt-dihydro-precorrin 6 + NADP+ | cytosol | 1.3.1.54 | uncultured_Clostridium_sp_ERR1022467.RAST.CDS.6319 or uncultured_Clostridium_sp_ERR1022467.RAST.CDS.3898 | -
sirohydrochlorin ferrochelatase | Fe2+ + sirohydrochlorin → 3 H+ + Siroheme | cytosol | 2.1.1.107, 1.3.1.76, 4.99.1.4 | uncultured_Clostridium_sp_ERR1022467.RAST.CDS.1673 | -
precorrin-8X methylmutase | cobalt-precorrin 8 ⇌ Cobyrinate | cytosol | 5.4.1.2 | uncultured_Clostridium_sp_ERR1022467.RAST.CDS.3893 or uncultured_Clostridium_sp_ERR1022467.RAST.CDS.6311 | -
Cob(II)yrinate a,c-diamide synthase (glutamine-hydrolysing) | 2 ATP + Cobyrinate + 2 L-glutamine + H2O → 2 ADP + Cob(II)yrinate a,c diamide + 2 L-glutamate + H+ + Diphosphate | cytosol | 6.3.1.- | uncultured_Clostridium_sp_ERR1022467.RAST.CDS.3897 or uncultured_Clostridium_sp_ERR1022467.RAST.CDS.7611 | -
cob(I)yrinic acid a,c-diamide adenosyltransferase | ATP + Cob(I)yrinate a,c diamide + H+ → Adenosyl cobyrinate diamide + triphosphate(5-) | cytosol | 2.5.1.17 | (uncultured_Clostridium_sp_ERR1022467.RAST.CDS.2456 or uncultured_Clostridium_sp_ERR1022467.RAST.CDS.4784) or (uncultured_Clostridium_sp_ERR1022467.RAST.CDS.7775 or uncultured_Clostridium_sp_ERR1022467.RAST.CDS.1765) | -
adenosylcobyric acid synthase (glutamine-hydrolysing) | Adenosyl cobyrinate diamide + 4 ATP + 4 L-glutamine + 4 H2O → adenosyl-cobyric acid + 4 ADP + 4 L-glutamate + 4 H+ + 4 phosphate | cytosol | 6.3.5.10 | uncultured_Clostridium_sp_ERR1022467.RAST.CDS.3894 or uncultured_Clostridium_sp_ERR1022467.RAST.CDS.5931 | -
adenosylcobinamide-phosphate synthase | adenosyl-cobyric acid + 1-Aminopropan-2-ol + ATP → Adenosyl cobinamide + ADP + H+ + phosphate | cytosol | 6.3.1.10 | uncultured_Clostridium_sp_ERR1022467.RAST.CDS.5932 or uncultured_Clostridium_sp_ERR1022467.RAST.CDS.3896 | -
adenosylcobinamide-phosphate synthase | adenosyl-cobyric acid + D-1-Aminopropan-2-ol O-phosphate + ATP → Adenosyl cobinamide phosphate + ADP + H+ + phosphate | cytosol | 6.3.1.10 | uncultured_Clostridium_sp_ERR1022467.RAST.CDS.3896 or uncultured_Clostridium_sp_ERR1022467.RAST.CDS.5932 | -
L threonine kinase | ATP + L-threonine → ADP + H+ + L-Threonine O-3-phosphate | cytosol | 2.7.1.177 | uncultured_Clostridium_sp_ERR1022467.RAST.CDS.5938 | -
threonine-phosphate decarboxylase | H+ + L-Threonine O-3-phosphate → D-1-Aminopropan-2-ol O-phosphate + CO2 | cytosol | 4.1.1.81 | uncultured_Clostridium_sp_ERR1022467.RAST.CDS.3895 or uncultured_Clostridium_sp_ERR1022467.RAST.CDS.5933 | -
alpha-ribazole 5-phosphate phosphatase | N1-(5-Phospho-alpha-D-ribosyl)-5,6-dimethylbenzimidazole + H2O → phosphate + N1-(alpha-D-ribosyl)-5,6-dimethylbenzimidazole | cytosol | 3.1.3.- | uncultured_Clostridium_sp_ERR1022467.RAST.CDS.3943 or uncultured_Clostridium_sp_ERR1022467.RAST.CDS.5928 | -

Genes: uncultured_Clostridium_sp_ERR1022467.RAST.CDS.3946, uncultured_Clostridium_sp_ERR1022467.RAST.CDS.5932, uncultured_Clostridium_sp_ERR1022467.RAST.CDS.3896, uncultured_Clostridium_sp_ERR1022467.RAST.CDS.3894, uncultured_Clostridium_sp_ERR1022467.RAST.CDS.5931, uncultured_Clostridium_sp_ERR1022467.RAST.CDS.3945, uncultured_Clostridium_sp_ERR1022467.RAST.CDS.5930, uncultured_Clostridium_sp_ERR1022467.RAST.CDS.4784, uncultured_Clostridium_sp_ERR1022467.RAST.CDS.2456, uncultured_Clostridium_sp_ERR1022467.RAST.CDS.1765, uncultured_Clostridium_sp_ERR1022467.RAST.CDS.7775, uncultured_Clostridium_sp_ERR1022467.RAST.CDS.7052, uncultured_Clostridium_sp_ERR1022467.RAST.CDS.1761, uncultured_Clostridium_sp_ERR1022467.RAST.CDS.6315, uncultured_Clostridium_sp_ERR1022467.RAST.CDS.3902, uncultured_Clostridium_sp_ERR1022467.RAST.CDS.3899, uncultured_Clostridium_sp_ERR1022467.RAST.CDS.6318, uncultured_Clostridium_sp_ERR1022467.RAST.CDS.6316, uncultured_Clostridium_sp_ERR1022467.RAST.CDS.3901, uncultured_Clostridium_sp_ERR1022467.RAST.CDS.6317, uncultured_Clostridium_sp_ERR1022467.RAST.CDS.3900, uncultured_Clostridium_sp_ERR1022467.RAST.CDS.3903, uncultured_Clostridium_sp_ERR1022467.RAST.CDS.6312, uncultured_Clostridium_sp_ERR1022467.RAST.CDS.6319, uncultured_Clostridium_sp_ERR1022467.RAST.CDS.3898, uncultured_Clostridium_sp_ERR1022467.RAST.CDS.6313, uncultured_Clostridium_sp_ERR1022467.RAST.CDS.3893, uncultured_Clostridium_sp_ERR1022467.RAST.CDS.6311, uncultured_Clostridium_sp_ERR1022467.RAST.CDS.3897, uncultured_Clostridium_sp_ERR1022467.RAST.CDS.7611, uncultured_Clostridium_sp_ERR1022467.RAST.CDS.5938, uncultured_Clostridium_sp_ERR1022467.RAST.CDS.6112, uncultured_Clostridium_sp_ERR1022467.RAST.CDS.6213, uncultured_Clostridium_sp_ERR1022467.RAST.CDS.1673, uncultured_Clostridium_sp_ERR1022467.RAST.CDS.3943, uncultured_Clostridium_sp_ERR1022467.RAST.CDS.5928, uncultured_Clostridium_sp_ERR1022467.RAST.CDS.2146, uncultured_Clostridium_sp_ERR1022467.RAST.CDS.1670, uncultured_Clostridium_sp_ERR1022467.RAST.CDS.2145, uncultured_Clostridium_sp_ERR1022467.RAST.CDS.6309, uncultured_Clostridium_sp_ERR1022467.RAST.CDS.3895, uncultured_Clostridium_sp_ERR1022467.RAST.CDS.5933